Organism: Corynebacterium urealyticum DSM 7109. Proteins placed by automatic annotation (unreviewed entries).

Sub-pathway: 1-deoxy-D-xylulose 5-phosphate from D-glyceraldehyde 3-phosphate and pyruvate
Step 1 of 1: 1-deoxy-D-xylulose-5-phosphate synthase (EC 2.2.1.7). Genes: dxs (cu0909, B1VDH1)
  D-glyceraldehyde 3-phosphate + pyruvate + H(+) = 1-deoxy-D-xylulose 5-phosphate + CO2 [RHEA:12605]

Pathway: 1-deoxy-D-xylulose 5-phosphate biosynthesis (metabolic intermediate biosynthesis) in Corynebacterium urealyticum DSM 7109.
